Escherichia coli NCTC11133
==========================

Carbohydrate-active enzymes of this genome, by CAZy family (locus or protein name [GenBank protein]).
Taxonomy ID: 562
Lineage: cellular organisms; Bacteria; Pseudomonadati; Pseudomonadota; Gammaproteobacteria; Enterobacterales; Enterobacteriaceae; Escherichia
Glycoside Hydrolases (GH) in 40 proteins; GlycosylTransferases (GT) in 44 proteins; Carbohydrate Esterases (CE) in 3 proteins; Carbohydrate-Binding Modules (CBM) in 8 proteins

GH1
  NCTC11133_03368 (BglA) [VEF97904.1]
  NCTC11133_00447 (BglC) [VEF95149.1]
GH2
  NCTC11133_03576 (EbgA) [VEF98104.1]
  NCTC11133_02012 (UidA) [VEF96622.1]
  NCTC11133_00943 (LacZ) [VEF95621.1]
GH3
  NCTC11133_02641 (BglX) [VEF97215.1]
  NCTC11133_01678 (NagZ) [VEF96302.1]
GH4
  NCTC11133_00332 (MelA) [VEF95040.1]
  NCTC11133_01909 (CelF) [VEF96527.1]
GH8
  NCTC11133_04031 (YhjM) [VEF98539.1]
GH13
  NCTC11133_04076 (MalS) [VEF98579.1]
  NCTC11133_00464 (TreC) [VEF95166.1]
  NCTC11133_02446 (AmyA) [VEF97037.1]
GH23
  NCTC11133_00575 (SlT) [VEF95272.1]
  NCTC11133_03435 (MltC) [VEF97969.1]
  NCTC11133_03068 (MltF) [VEF97628.1]
  NCTC11133_02375 (EmtA) [VEF96969.1]
GH23+CBM50+CBM50
  NCTC11133_00795 (MltD) [VEF95476.1]
GH24
  NCTC11133_01742 [VEF96366.1]
  NCTC11133_02874 [VEF97445.1]
  NCTC11133_02198 [VEF96802.1]
GH25
  NCTC11133_02239 (AcM) (fragment) [VEF96839.1]
  NCTC11133_02238 [VEF96838.1]
  NCTC11133_02607 (YegX) [VEF97183.1]
GH31
  NCTC11133_00041 (YicI) [VEF94773.1]
GH37
  NCTC11133_02366 (TreA) [VEF96960.1]
  NCTC11133_04015 (TreF) [VEF98523.1]
GH42
  NCTC11133_01403 (BglY) [VEF96056.1]
GH63
  NCTC11133_03580 (YgjK) [VEF98108.1]
GH73
  NCTC11133_01653 (FlgJ) [VEF96279.1]
  NCTC11133_04075 (BaX) [VEF98578.1]
GH77
  NCTC11133_03897 (MalQ) [VEF98407.1]
GH102
  NCTC11133_03288 (MltA) [VEF97830.1]
GH103
  NCTC11133_03178 (MltB) [VEF97723.1]
GH186
  NCTC11133_01622 (MdoG) [VEF96248.1]
  NCTC11133_02143 (MdoD) [VEF96751.1]
GHnc
  NCTC11133_01669 (YceG) [VEF96293.1]
GT2
  NCTC11133_02576 (WcaA) [VEF97155.1]
  NCTC11133_00082 (Hyad_1) [VEF94813.1]
  NCTC11133_02572 (WcaE) [VEF97151.1]
  NCTC11133_02763 (YfbF) [VEF97335.1]
  NCTC11133_02853 (YfdH) [VEF97424.1]
  NCTC11133_00960 (IcaA) [VEF95638.1]
  NCTC11133_04033 (Bcsa_2) [VEF98541.1]
  NCTC11133_02552 (WbbL) [VEF97132.1]
  NCTC11133_01623 (ModH) [VEF96249.1]
  NCTC11133_01502 (Bcsa_1) [VEF96131.1]
  NCTC11133_02553 [VEF97133.1]
GT4
  NCTC11133_02574 (WcaC) [VEF97153.1]
  NCTC11133_02561 (WcaL) [VEF97140.1]
  NCTC11133_02567 (WcaI) [VEF97146.1]
  NCTC11133_00070 (RfaB) [VEF94801.1]
  NCTC11133_00067 (RfaG) [VEF94798.1]
GT5
  NCTC11133_03920 (GlgA) [VEF98430.1]
GT8
  NCTC11133_00072 (RfaJ) [VEF94803.1]
  NCTC11133_00069 (Rfai_1) (fragment) [VEF94800.1]
  NCTC11133_00071 (Rfai_2) [VEF94802.1]
GT9
  NCTC11133_00077 (RfaC) [VEF94808.1]
  NCTC11133_00075 (WaaU) [VEF94806.1]
  NCTC11133_00066 (RfaQ) [VEF94797.1]
  NCTC11133_00078 (RfaF) [VEF94809.1]
GT19
  NCTC11133_00764 (LpxB) [VEF95452.1]
GT20
  NCTC11133_02416 (OtsA) [VEF97010.1]
GT26
  NCTC11133_04206 (RffM) [VEF98694.1]
GT28
  NCTC11133_00668 (MurG) [VEF95359.1]
GT30
  NCTC11133_00064 (KdtA) [VEF94796.1]
GT35
  NCTC11133_03898 (MalP) [VEF98408.1]
  NCTC11133_03919 (GlgP) [VEF98429.1]
GT51
  NCTC11133_03031 (PbpC) [VEF97595.1]
  NCTC11133_00729 (MrcB) [VEF95418.1]
  NCTC11133_03873 (MrcA) [VEF98383.1]
  NCTC11133_03701 (MtgA) [VEF98221.1]
GT56
  NCTC11133_04208 (RffT) [VEF98696.1]
GT73
  NCTC11133_00074 (RfaZ) [VEF94805.1]
GT83
  NCTC11133_02766 (ArnT) [VEF97338.1]
GT107+GT107
  NCTC11133_03446 (KpsC) [VEF97979.1]
GT119
  NCTC11133_00667 (FtsW) [VEF95358.1]
  NCTC11133_01198 (MrdB) [VEF95867.1]
GT120
  NCTC11133_04207 (WecF) [VEF98695.1]
GT121
  NCTC11133_00076 (RfaL) [VEF94807.1]
GT122
  NCTC11133_02551 [VEF97131.1]
CE8
  NCTC11133_01337 (YbhC) [VEF95991.1]
CE9
  NCTC11133_01235 (NagA) [VEF95896.1]
CE11
  NCTC11133_00674 (LpxC) [VEF95365.1]
CBM34+GH13
  NCTC11133_00995 (MalZ) [VEF95673.1]
CBM48+GH13
  NCTC11133_03922 (GlgX) [VEF98432.1]
  NCTC11133_03923 (GlgB) [VEF98433.1]
CBM50
  NCTC11133_03332 (YgeR) [VEF97868.1]
  NCTC11133_03137 (YgaU) [VEF97689.1]
  NCTC11133_03221 (NlpD) [VEF97766.1]
  NCTC11133_01802 (LytM) [VEF96424.1]